Mouse-GEM: Keratan sulfate biosynthesis
Organism: Mus musculus
59 reactions and 20 genes.

1. N-acetyllactosaminide alpha-2,3-sialyltransferase (CMP-N-acetylneuraminate), EC 2.4.3.6
   CMP-N-acetylneuraminate + l2fn2m2masn => CMP + H+ + keratan sulfate I biosynthesis, precursor 1  (Golgi apparatus)
   Genes: St3gal4 or St3gal3

2. UDP-GlcNAc:betaGal beta-1,3-N-acetylglucosaminyltransferase, EC 2.4.1.-
   keratan sulfate I biosynthesis, precursor 1 + UDP-N-acetylglucosamine => H+ + keratan sulfate I biosynthesis, precursor 2 + UDP  (Golgi apparatus)
   Genes: B3gnt7 or B3gnt2 or B4gat1 or B3gnt4 or B3gnt8 or B3gnt3

3. beta-1,4-galactosyltransferase (keratan sulfate I biosynthesis, precursor 2), EC 2.4.1.-
   keratan sulfate I biosynthesis, precursor 2 + UDP-galactose => H+ + keratan sulfate I biosynthesis, precursor 3 + UDP  (Golgi apparatus)
   Genes: B4galt1 or B4galt2 or B4galt5 or B4galt3

4. UDP-GlcNAc:betaGal beta-1,3-N-acetylglucosaminyltransferase, EC 2.4.1.-
   keratan sulfate I biosynthesis, precursor 3 + UDP-N-acetylglucosamine => H+ + keratan sulfate I biosynthesis, precursor 4 + UDP  (Golgi apparatus)
   Genes: B3gnt7 or B3gnt2 or B4gat1 or B3gnt4 or B3gnt8 or B3gnt3

5. carbohydrate sulfotransferase (keratan sulfate I biosynthesis, precursor 4), EC 2.8.2.-
   keratan sulfate I biosynthesis, precursor 4 + PAPS => H+ + keratan sulfate I biosynthesis, precursor 5 + PAP  (Golgi apparatus)
   Genes: Chst4 or Chst2 or Chst5

6. beta-1,4-galactosyltransferase (keratan sulfate I biosynthesis, precursor 5), EC 2.4.1.-
   keratan sulfate I biosynthesis, precursor 5 + UDP-galactose => H+ + keratan sulfate I biosynthesis, precursor 6 + UDP  (Golgi apparatus)
   Genes: B4galt1 or B4galt2 or B4galt5 or B4galt3

7. UDP-GlcNAc:betaGal beta-1,3-N-acetylglucosaminyltransferase, EC 2.4.1.-
   keratan sulfate I biosynthesis, precursor 6 + UDP-N-acetylglucosamine => H+ + keratan sulfate I biosynthesis, precursor 7 + UDP  (Golgi apparatus)
   Genes: B3gnt7 or B3gnt2 or B4gat1 or B3gnt4 or B3gnt8 or B3gnt3

8. carbohydrate sulfotransferase (keratan sulfate I biosynthesis, precursor 7), EC 2.8.2.-
   keratan sulfate I biosynthesis, precursor 7 + PAPS => H+ + keratan sulfate I biosynthesis, precursor 8 + PAP  (Golgi apparatus)
   Genes: Chst4 or Chst2 or Chst5

9. beta-1,4-galactosyltransferase (keratan sulfate I biosynthesis, precursor 8), EC 2.4.1.-
   keratan sulfate I biosynthesis, precursor 8 + UDP-galactose => H+ + keratan sulfate I biosynthesis, precursor 9 + UDP  (Golgi apparatus)
   Genes: B4galt1 or B4galt2 or B4galt5 or B4galt3

10. UDP-GlcNAc:betaGal beta-1,3-N-acetylglucosaminyltransferase, EC 2.4.1.-
   keratan sulfate I biosynthesis, precursor 9 + UDP-N-acetylglucosamine => H+ + keratan sulfate I biosynthesis, precursor 10 + UDP  (Golgi apparatus)
   Genes: B3gnt7 or B3gnt2 or B4gat1 or B3gnt4 or B3gnt8 or B3gnt3

11. carbohydrate sulfotransferase (keratan sulfate I biosynthesis, precursor 10), EC 2.8.2.-
   keratan sulfate I biosynthesis, precursor 10 + PAPS => H+ + keratan sulfate I biosynthesis, precursor 11 + PAP  (Golgi apparatus)
   Genes: Chst4 or Chst2 or Chst5

12. beta-1,4-galactosyltransferase (keratan sulfate I biosynthesis, precursor 11), EC 2.4.1.-
   keratan sulfate I biosynthesis, precursor 11 + UDP-galactose => H+ + keratan sulfate I biosynthesis, precursor 12 + UDP  (Golgi apparatus)
   Genes: B4galt1 or B4galt2 or B4galt5 or B4galt3

13. UDP-GlcNAc:betaGal beta-1,3-N-acetylglucosaminyltransferase, EC 2.4.1.-
   keratan sulfate I biosynthesis, precursor 12 + UDP-N-acetylglucosamine => H+ + keratan sulfate I biosynthesis, precursor 13 + UDP  (Golgi apparatus)
   Genes: B3gnt7 or B3gnt2 or B4gat1 or B3gnt4 or B3gnt8 or B3gnt3

14. carbohydrate sulfotransferase (keratan sulfate I biosynthesis, precursor 13), EC 2.8.2.-
   keratan sulfate I biosynthesis, precursor 13 + PAPS => H+ + keratan sulfate I biosynthesis, precursor 14 + PAP  (Golgi apparatus)
   Genes: Chst4 or Chst2 or Chst5

15. beta-1,4-galactosyltransferase (keratan sulfate I biosynthesis, precursor 14), EC 2.4.1.-
   keratan sulfate I biosynthesis, precursor 14 + UDP-galactose => H+ + keratan sulfate I biosynthesis, precursor 15 + UDP  (Golgi apparatus)
   Genes: B4galt1 or B4galt2 or B4galt5 or B4galt3

16. UDP-GlcNAc:betaGal beta-1,3-N-acetylglucosaminyltransferase, EC 2.4.1.-
   keratan sulfate I biosynthesis, precursor 15 + UDP-N-acetylglucosamine => H+ + keratan sulfate I biosynthesis, precursor 16 + UDP  (Golgi apparatus)
   Genes: B3gnt7 or B3gnt2 or B4gat1 or B3gnt4 or B3gnt8 or B3gnt3

17. carbohydrate sulfotransferase (keratan sulfate I biosynthesis, precursor 16), EC 2.8.2.-
   keratan sulfate I biosynthesis, precursor 16 + PAPS => H+ + keratan sulfate I biosynthesis, precursor 17 + PAP  (Golgi apparatus)
   Genes: Chst4 or Chst2 or Chst5

18. beta-1,4-galactosyltransferase (keratan sulfate I biosynthesis, precursor 17), EC 2.4.1.-
   keratan sulfate I biosynthesis, precursor 17 + UDP-galactose => H+ + keratan sulfate I biosynthesis, precursor 18 + UDP  (Golgi apparatus)
   Genes: B4galt1 or B4galt2 or B4galt5 or B4galt3

19. UDP-GlcNAc:betaGal beta-1,3-N-acetylglucosaminyltransferase, EC 2.4.1.-
   keratan sulfate I biosynthesis, precursor 18 + UDP-N-acetylglucosamine => H+ + keratan sulfate I biosynthesis, precursor 19 + UDP  (Golgi apparatus)
   Genes: B3gnt7 or B3gnt2 or B4gat1 or B3gnt4 or B3gnt8 or B3gnt3

20. carbohydrate sulfotransferase (keratan sulfate I biosynthesis, precursor 19), EC 2.8.2.-
   keratan sulfate I biosynthesis, precursor 19 + PAPS => H+ + keratan sulfate I biosynthesis, precursor 20 + PAP  (Golgi apparatus)
   Genes: Chst4 or Chst2 or Chst5

21. beta-1,4-galactosyltransferase (keratan sulfate I biosynthesis, precursor 20), EC 2.4.1.-
   keratan sulfate I biosynthesis, precursor 20 + UDP-galactose => H+ + keratan sulfate I biosynthesis, precursor 21 + UDP  (Golgi apparatus)
   Genes: B4galt1 or B4galt2 or B4galt5 or B4galt3

22. UDP-GlcNAc:betaGal beta-1,3-N-acetylglucosaminyltransferase, EC 2.4.1.-
   keratan sulfate I biosynthesis, precursor 21 + UDP-N-acetylglucosamine => H+ + keratan sulfate I biosynthesis, precursor 22 + UDP  (Golgi apparatus)
   Genes: B3gnt7 or B3gnt2 or B4gat1 or B3gnt4 or B3gnt8 or B3gnt3

23. carbohydrate sulfotransferase (keratan sulfate I biosynthesis, precursor 22), EC 2.8.2.-
   keratan sulfate I biosynthesis, precursor 22 + PAPS => H+ + keratan sulfate I biosynthesis, precursor 23 + PAP  (Golgi apparatus)
   Genes: Chst4 or Chst2 or Chst5

24. beta-1,4-galactosyltransferase (keratan sulfate I biosynthesis, precursor 23), EC 2.4.1.-
   keratan sulfate I biosynthesis, precursor 23 + UDP-galactose => H+ + keratan sulfate I biosynthesis, precursor 24 + UDP  (Golgi apparatus)
   Genes: B4galt1 or B4galt2 or B4galt5 or B4galt3

25. UDP-GlcNAc:betaGal beta-1,3-N-acetylglucosaminyltransferase, EC 2.4.1.-
   keratan sulfate I biosynthesis, precursor 24 + UDP-N-acetylglucosamine => H+ + keratan sulfate I biosynthesis, precursor 25 + UDP  (Golgi apparatus)
   Genes: B3gnt7 or B3gnt2 or B4gat1 or B3gnt4 or B3gnt8 or B3gnt3

26. carbohydrate sulfotransferase (keratan sulfate I biosynthesis, precursor 25), EC 2.8.2.-
   keratan sulfate I biosynthesis, precursor 25 + PAPS => H+ + keratan sulfate I biosynthesis, precursor 26 + PAP  (Golgi apparatus)
   Genes: Chst4 or Chst2 or Chst5

27. beta-1,4-galactosyltransferase (keratan sulfate I biosynthesis, precursor 26), EC 2.4.1.-
   keratan sulfate I biosynthesis, precursor 26 + UDP-galactose => H+ + keratan sulfate I biosynthesis, precursor 27 + UDP  (Golgi apparatus)
   Genes: B4galt1 or B4galt2 or B4galt5 or B4galt3

28. UDP-GlcNAc:betaGal beta-1,3-N-acetylglucosaminyltransferase, EC 2.4.1.-
   keratan sulfate I biosynthesis, precursor 27 + UDP-N-acetylglucosamine => H+ + keratan sulfate I biosynthesis, precursor 28 + UDP  (Golgi apparatus)
   Genes: B3gnt7 or B3gnt2 or B4gat1 or B3gnt4 or B3gnt8 or B3gnt3

29. carbohydrate sulfotransferase (keratan sulfate I biosynthesis, precursor 28), EC 2.8.2.-
   keratan sulfate I biosynthesis, precursor 28 + PAPS => H+ + keratan sulfate I biosynthesis, precursor 29 + PAP  (Golgi apparatus)
   Genes: Chst4 or Chst2 or Chst5

30. beta-1,4-galactosyltransferase (keratan sulfate I biosynthesis, precursor 29), EC 2.4.1.-
   keratan sulfate I biosynthesis, precursor 29 + UDP-galactose => H+ + keratan sulfate I biosynthesis, precursor 30 + UDP  (Golgi apparatus)
   Genes: B4galt1 or B4galt2 or B4galt5 or B4galt3

31. UDP-GlcNAc:betaGal beta-1,3-N-acetylglucosaminyltransferase, EC 2.4.1.-
   keratan sulfate I biosynthesis, precursor 30 + UDP-N-acetylglucosamine => H+ + keratan sulfate I biosynthesis, precursor 31 + UDP  (Golgi apparatus)
   Genes: B3gnt7 or B3gnt2 or B4gat1 or B3gnt4 or B3gnt8 or B3gnt3

32. carbohydrate sulfotransferase (keratan sulfate I biosynthesis, precursor 31), EC 2.8.2.-
   keratan sulfate I biosynthesis, precursor 31 + PAPS => H+ + keratan sulfate I biosynthesis, precursor 32 + PAP  (Golgi apparatus)
   Genes: Chst4 or Chst2 or Chst5

33. beta-1,4-galactosyltransferase (keratan sulfate I biosynthesis, precursor 32), EC 2.4.1.-
   keratan sulfate I biosynthesis, precursor 32 + UDP-galactose => H+ + keratan sulfate I biosynthesis, precursor 33 + UDP  (Golgi apparatus)
   Genes: B4galt1 or B4galt2 or B4galt5 or B4galt3

34. UDP-GlcNAc:betaGal beta-1,3-N-acetylglucosaminyltransferase, EC 2.4.1.-
   keratan sulfate I biosynthesis, precursor 33 + UDP-N-acetylglucosamine => H+ + keratan sulfate I biosynthesis, precursor 34 + UDP  (Golgi apparatus)
   Genes: B3gnt7 or B3gnt2 or B4gat1 or B3gnt4 or B3gnt8 or B3gnt3

35. carbohydrate sulfotransferase (keratan sulfate I biosynthesis, precursor 34), EC 2.8.2.-
   keratan sulfate I biosynthesis, precursor 34 + PAPS => H+ + keratan sulfate I biosynthesis, precursor 35 + PAP  (Golgi apparatus)
   Genes: Chst4 or Chst2 or Chst5

36. beta-1,4-galactosyltransferase (keratan sulfate I biosynthesis, precursor 35), EC 2.4.1.-
   keratan sulfate I biosynthesis, precursor 35 + UDP-galactose => H+ + keratan sulfate I biosynthesis, precursor 36 + UDP  (Golgi apparatus)
   Genes: B4galt1 or B4galt2 or B4galt5 or B4galt3

37. chondroitin 6-sulfotransferase (keratan sulfate I biosynthesis, precursor 36), EC 2.8.2.17, 2.8.2.21
   keratan sulfate I biosynthesis, precursor 36 + PAPS => H+ + keratan sulfate I + PAP  (Golgi apparatus)
   Genes: Chst3 or Chst7 or Chst1

38. beta-galactoside alpha-2,3-sialyltransferase (CMP-N-acetylneuraminate), EC 2.4.3.4
   CMP-N-acetylneuraminate + core 2 => CMP + H+ + keratan sulfate II biosynthesis, precursor 1  (Golgi apparatus)
   Genes: St3gal1 or St3gal4 or St3gal2

39. beta-1,4-galactosyltransferase (keratan sulfate II biosynthesis, precursor 1), EC 2.4.1.-
   keratan sulfate II biosynthesis, precursor 1 + UDP-galactose => H+ + keratan sulfate II biosynthesis, precursor 2 + UDP  (Golgi apparatus)
   Genes: B4galt1 or B4galt2 or B4galt5 or B4galt3

40. UDP-GlcNAc:betaGal beta-1,3-N-acetylglucosaminyltransferase, EC 2.4.1.-
   keratan sulfate II biosynthesis, precursor 2 + UDP-N-acetylglucosamine => H+ + keratan sulfate II biosynthesis, precursor 3 + UDP  (Golgi apparatus)
   Genes: B3gnt7 or B3gnt2 or B4gat1 or B3gnt4 or B3gnt8 or B3gnt3

41. beta-1,4-galactosyltransferase (keratan sulfate II biosynthesis, precursor 3), EC 2.4.1.-
   keratan sulfate II biosynthesis, precursor 3 + UDP-galactose => H+ + keratan sulfate II biosynthesis, precursor 4 + UDP  (Golgi apparatus)
   Genes: B4galt1 or B4galt2 or B4galt5 or B4galt3

42. UDP-GlcNAc:betaGal beta-1,3-N-acetylglucosaminyltransferase, EC 2.4.1.-
   keratan sulfate II biosynthesis, precursor 4 + UDP-N-acetylglucosamine => H+ + keratan sulfate II biosynthesis, precursor 5 + UDP  (Golgi apparatus)
   Genes: B3gnt7 or B3gnt2 or B4gat1 or B3gnt4 or B3gnt8 or B3gnt3

43. carbohydrate sulfotransferase (keratan sulfate II biosynthesis, precursor 5), EC 2.8.2.-
   keratan sulfate II biosynthesis, precursor 5 + PAPS => H+ + keratan sulfate II biosynthesis, precursor 6 + PAP  (Golgi apparatus)
   Genes: Chst4 or Chst2 or Chst5

44. beta-1,4-galactosyltransferase (keratan sulfate II biosynthesis, precursor 6), EC 2.4.1.-
   keratan sulfate II biosynthesis, precursor 6 + UDP-galactose => H+ + keratan sulfate II biosynthesis, precursor 7 + UDP  (Golgi apparatus)
   Genes: B4galt1 or B4galt2 or B4galt5 or B4galt3

45. UDP-GlcNAc:betaGal beta-1,3-N-acetylglucosaminyltransferase, EC 2.4.1.-
   keratan sulfate II biosynthesis, precursor 7 + UDP-N-acetylglucosamine => H+ + keratan sulfate II biosynthesis, precursor 8 + UDP  (Golgi apparatus)
   Genes: B3gnt7 or B3gnt2 or B4gat1 or B3gnt4 or B3gnt8 or B3gnt3

46. carbohydrate sulfotransferase (keratan sulfate II biosynthesis, precursor 8), EC 2.8.2.-
   keratan sulfate II biosynthesis, precursor 8 + PAPS => H+ + keratan sulfate II biosynthesis, precursor 9 + PAP  (Golgi apparatus)
   Genes: Chst5 or Chst4 or Chst2

47. beta-1,4-galactosyltransferase (keratan sulfate II biosynthesis, precursor 9), EC 2.4.1.-
   keratan sulfate II biosynthesis, precursor 9 + UDP-galactose => H+ + keratan sulfate II biosynthesis, precursor 10 + UDP  (Golgi apparatus)
   Genes: B4galt1 or B4galt2 or B4galt5 or B4galt3

48. chondroitin 6-sulfotransferase (keratan sulfate II biosynthesis, precursor 10), EC 2.8.2.17, 2.8.2.21
   keratan sulfate II biosynthesis, precursor 10 + PAPS => H+ + keratan sulfate II (core 2-linked) + PAP  (Golgi apparatus)
   Genes: Chst3 or Chst7 or Chst1

49. beta-1,4-galactosyltransferase (core 4), EC 2.4.1.-
   core 4 + 2 UDP-galactose => 2 H+ + keratan sulfate II (core 4-linked), biosynthesis, precursor 1 + 2 UDP  (Golgi apparatus)
   Genes: B4galt1 or B4galt2 or B4galt5 or B4galt3

50. beta-galactoside alpha-2,3-sialyltransferase (CMP-N-acetylneuraminate), EC 2.4.3.4
   CMP-N-acetylneuraminate + keratan sulfate II (core 4-linked), biosynthesis, precursor 1 => CMP + H+ + keratan sulfate II (core 4-linked), biosynthesis, precursor 2  (Golgi apparatus)
   Genes: St3gal1 or St3gal4 or St3gal2

51. UDP-GlcNAc:betaGal beta-1,3-N-acetylglucosaminyltransferase, EC 2.4.1.-
   keratan sulfate II (core 4-linked), biosynthesis, precursor 2 + UDP-N-acetylglucosamine => H+ + keratan sulfate II (core 4-linked), biosynthesis, precursor 3 + UDP  (Golgi apparatus)
   Genes: B3gnt7 or B3gnt2 or B4gat1 or B3gnt4 or B3gnt8 or B3gnt3

52. beta-1,4-galactosyltransferase, EC 2.4.1.-
   keratan sulfate II (core 4-linked), biosynthesis, precursor 3 + UDP-galactose => H+ + keratan sulfate II (core 4-linked), biosynthesis, precursor 4 + UDP  (Golgi apparatus)
   Genes: B4galt1 or B4galt2 or B4galt5 or B4galt3

53. UDP-GlcNAc:betaGal beta-1,3-N-acetylglucosaminyltransferase, EC 2.4.1.-
   keratan sulfate II (core 4-linked), biosynthesis, precursor 4 + UDP-N-acetylglucosamine => H+ + keratan sulfate II (core 4-linked), biosynthesis, precursor 5 + UDP  (Golgi apparatus)
   Genes: B3gnt7 or B3gnt2 or B4gat1 or B3gnt4 or B3gnt8 or B3gnt3

54. carbohydrate sulfotransferase, EC 2.8.2.-
   keratan sulfate II (core 4-linked), biosynthesis, precursor 5 + PAPS => H+ + keratan sulfate II (core 4-linked), biosynthesis, precursor 6 + PAP  (Golgi apparatus)
   Genes: Chst4 or Chst2 or Chst5

55. beta-1,4-galactosyltransferase, EC 2.4.1.-
   keratan sulfate II (core 4-linked), biosynthesis, precursor 6 + UDP-galactose => H+ + keratan sulfate II (core 4-linked), biosynthesis, precursor 7 + UDP  (Golgi apparatus)
   Genes: B4galt1 or B4galt2 or B4galt5 or B4galt3

56. UDP-GlcNAc:betaGal beta-1,3-N-acetylglucosaminyltransferase, EC 2.4.1.-
   keratan sulfate II (core 4-linked), biosynthesis, precursor 7 + UDP-N-acetylglucosamine => H+ + keratan sulfate II (core 4-linked), biosynthesis, precursor 8 + UDP  (Golgi apparatus)
   Genes: B3gnt7 or B3gnt2 or B4gat1 or B3gnt4 or B3gnt8 or B3gnt3

57. carbohydrate sulfotransferase, EC 2.8.2.-
   keratan sulfate II (core 4-linked), biosynthesis, precursor 8 + PAPS => H+ + keratan sulfate II (core 4-linked), biosynthesis, precursor 9 + PAP  (Golgi apparatus)
   Genes: Chst4 or Chst2 or Chst5

58. beta-1,4-galactosyltransferase, EC 2.4.1.-
   keratan sulfate II (core 4-linked), biosynthesis, precursor 9 + UDP-galactose => H+ + keratan sulfate II (core 4-linked), biosynthesis, precursor 10 + UDP  (Golgi apparatus)
   Genes: B4galt1 or B4galt2 or B4galt5 or B4galt3

59. carbohydrate sulfotransferase, EC 2.8.2.17, 2.8.2.21
   keratan sulfate II (core 4-linked), biosynthesis, precursor 10 + PAPS => H+ + keratan sulfate II (core 4-linked) + PAP  (Golgi apparatus)
   Genes: Chst3 or Chst7 or Chst1